A KEGG organism pathway
Organism: Methylocystis echinoides (Prokaryotes > Bacteria > Alphaproteobacteria > Methylocystis)
Genes are placed on KEGG's reference pathway by orthology. The organism may not use every step.
Only part of this genome's gene assignments is listed here.

Reaction sequence 1 (genes listed for only part of it):
1. D-Fructose 6-phosphate => D-Glucosamine 6-phosphate. Reaction R00768.
2. D-Glucosamine 6-phosphate <=> alpha-D-Glucosamine 1-phosphate. alpha-D-Glucosamine 1-phosphate <=> D-Glucosamine 6-phosphate (R02060, EC 5.4.2.10). Catalysed by phosphoglucosamine mutase: glmM (RVU70_15210).
3. alpha-D-Glucosamine 1-phosphate => N-Acetyl-alpha-D-glucosamine 1-phosphate. Acetyl-CoA + alpha-D-Glucosamine 1-phosphate <=> CoA + N-Acetyl-alpha-D-glucosamine 1-phosphate (R05332, EC 2.3.1.157). Catalysed by bifunctional UDP-N-acetylglucosamine pyrophosphorylase / glucosamine-1-phosphate N-acetyltransferase: glmU (RVU70_02990).
4. N-Acetyl-alpha-D-glucosamine 1-phosphate => UDP-N-acetyl-alpha-D-glucosamine. UTP + N-Acetyl-alpha-D-glucosamine 1-phosphate <=> Diphosphate + UDP-N-acetyl-alpha-D-glucosamine (R00416, EC 2.7.7.23). Catalysed by bifunctional UDP-N-acetylglucosamine pyrophosphorylase / glucosamine-1-phosphate N-acetyltransferase: glmU.
5. UDP-N-acetyl-alpha-D-glucosamine => UDP-N-acetyl-3-(1-carboxyvinyl)-D-glucosamine. Phosphoenolpyruvate + UDP-N-acetyl-alpha-D-glucosamine <=> UDP-N-acetyl-3-(1-carboxyvinyl)-D-glucosamine + Orthophosphate (R00660, EC 2.5.1.7). Catalysed by UDP-N-acetylglucosamine 1-carboxyvinyltransferase: murA (RVU70_04135).
6. UDP-N-acetyl-3-(1-carboxyvinyl)-D-glucosamine => UDP-N-acetylmuramate. UDP-N-acetylmuramate + NAD+ <=> UDP-N-acetyl-3-(1-carboxyvinyl)-D-glucosamine + NADH + H+ (R03191, EC 1.3.1.98). Catalysed by UDP-N-acetylmuramate dehydrogenase: murB (RVU70_12465). Alternatively: UDP-N-acetylmuramate + NADP+ <=> UDP-N-acetyl-3-(1-carboxyvinyl)-D-glucosamine + NADPH + H+ (R03192, EC 1.3.1.98). Catalysed by UDP-N-acetylmuramate dehydrogenase: murB.

Reaction sequence 2 (genes listed for only part of it):
1. alpha-D-Glucose => alpha-D-Glucose 6-phosphate. Reaction R01786 or R02189.
2. alpha-D-Glucose 6-phosphate <=> D-Glucose 1-phosphate. D-Glucose 1-phosphate <=> alpha-D-Glucose 6-phosphate (R00959, EC 5.4.2.2). Catalysed by phosphoglucomutase: RVU70_12555.
3. D-Glucose 1-phosphate <=> UDP-glucose. UTP + D-Glucose 1-phosphate <=> Diphosphate + UDP-glucose (R00289, EC 2.7.7.9). Catalysed by UTP--glucose-1-phosphate uridylyltransferase: galU (RVU70_08350).

Further reactions:
N-Acetylmuramate => N-Acetylmuramic acid alpha-1-phosphate. N-Acetylmuramate + ATP <=> N-Acetylmuramic acid alpha-1-phosphate + ADP (R11024, EC 2.7.1.221). Catalysed by N-acetylmuramate 1-kinase: tsaE (RVU70_13025).
UDP-glucose => UDP-glucuronate. UDP-glucose + H2O + 2 NAD+ <=> UDP-glucuronate + 2 NADH + 2 H+ (R00286, EC 1.1.1.22). Catalysed by UDPglucose 6-dehydrogenase: RVU70_10505.
alpha-D-Galactose => alpha-D-Galactose 1-phosphate. ATP + alpha-D-Galactose <=> ADP + alpha-D-Galactose 1-phosphate (R01092, EC 2.7.1.6). Catalysed by galactokinase: galK (RVU70_10780).
UDP-glucose <=> UDP-alpha-D-galactose (R00291, EC 5.1.3.2). Catalysed by UDP-glucose 4-epimerase: galE (RVU70_08355).
N-Acetyl-D-glucosamine 6-phosphate => D-Glucosamine 6-phosphate. N-Acetyl-D-glucosamine 6-phosphate + H2O <=> D-Glucosamine 6-phosphate + Acetate (R02059, EC 3.5.1.25). Catalysed by N-acetylglucosamine-6-phosphate deacetylase: nagA (RVU70_10120).
N-Acetyl-D-glucosamine => N-Acetyl-alpha-D-glucosamine 1-phosphate. N-Acetyl-D-glucosamine + ATP <=> N-Acetyl-alpha-D-glucosamine 1-phosphate + ADP (R08968, EC 2.7.1.162, 2.7.1.-). Catalysed by N-acetylmuramate 1-kinase: tsaE.
Chitobiose => N-Acetyl-D-glucosamine. Chitobiose + H2O <=> 2 N-Acetyl-D-glucosamine (R00022, EC 3.2.1.52). Catalysed by beta-N-acetylhexosaminidase: nagZ (RVU70_15700).
alpha-D-Glucose 6-phosphate <=> beta-D-Fructose 6-phosphate (R02740, EC 5.3.1.9). Catalysed by glucose-6-phosphate isomerase: pgi (RVU70_02740).
alpha-D-Glucose 6-phosphate <=> D-Fructose 6-phosphate (R13199, EC 5.3.1.9). Catalysed by glucose-6-phosphate isomerase: pgi.
D-Glucose 1-phosphate <=> ADP-glucose. ATP + D-Glucose 1-phosphate <=> Diphosphate + ADP-glucose (R00948, EC 2.7.7.27). Catalysed by glucose-1-phosphate adenylyltransferase: glgC (RVU70_07780).
D-Glucose 1-phosphate <=> CDP-glucose. CTP + D-Glucose 1-phosphate <=> Diphosphate + CDP-glucose (R00956, EC 2.7.7.33). Catalysed by glucose-1-phosphate cytidylyltransferase: rfbF (RVU70_06965).
D-Glucose 1-phosphate => dTDP-glucose. dTTP + D-Glucose 1-phosphate <=> Diphosphate + dTDP-glucose (R02328, EC 2.7.7.24). Catalysed by glucose-1-phosphate thymidylyltransferase: rfbA (RVU70_11020).

Name of this pathway: Amino sugar and nucleotide sugar metabolism - Methylocystis echinoides
KEGG pathway meci00520
Class: Metabolism > Glycan biosynthesis and metabolism

Modules complete in this genome:
UDP-Gal biosynthesis, Gal => UDP-Gal (M00554)
UDP-GlcNAc biosynthesis, prokaryotes, Fru-6P => UDP-GlcNAc (M00909)
UDP-MurNAc biosynthesis, Fru-6P => UDP-MurNAc (M00995)
UDP-GlcA/GalA biosynthesis, UDP-Glc => UDP-GlcA => UDP-GalA (M00999)
UDP-Galf biosynthesis, UDP-Glc => UDP-Galf (M01004)
